Iron-sulfur cluster biosynthesis in Coprinopsis marcescibilis

Class: Cofactor biosynthesis. Proteins placed by automatic annotation (unreviewed entries).

Other members. Genes: FA15DRAFT_664204 (A0A5C3L8C8)
